A KEGG organism pathway
Organism: Auxenochlorella protothecoides (Eukaryotes > Plants > Green algae > Trebouxiophyceae)
Derived from the reference map by orthology, which does not show that the pathway is active here.

Reaction sequence 1
1. Uracil <=> 5,6-Dihydrouracil. 5,6-Dihydrouracil + NADP+ <=> Uracil + NADPH + H+ (R00978, EC 1.3.1.2). Catalysed by dihydropyrimidine dehydrogenase (NADP+): F751_5402.
2. 5,6-Dihydrouracil => 3-Ureidopropionate. 5,6-Dihydrouracil + H2O <=> 3-Ureidopropionate (R02269, EC 3.5.2.2). Catalysed by dihydropyrimidinase: F751_4049.
3. 3-Ureidopropionate => beta-Alanine. 3-Ureidopropionate + H2O <=> beta-Alanine + CO2 + Ammonia (R00905, EC 3.5.1.6). Catalysed by beta-ureidopropionase: F751_6524.
4. New starting compound: Thymine => (R)-5,6-Dihydrothymine. (R)-5,6-Dihydrothymine + NADP+ <=> Thymine + NADPH + H+ (R01415, EC 1.3.1.2). Catalysed by dihydropyrimidine dehydrogenase (NADP+): F751_5402.
5. (R)-5,6-Dihydrothymine => (R)-3-Ureidoisobutyrate. (R)-5,6-Dihydrothymine + H2O <=> (R)-3-Ureidoisobutyrate (R03055, EC 3.5.2.2). Catalysed by dihydropyrimidinase: F751_4049.
6. (R)-3-Ureidoisobutyrate => (R)-3-Amino-2-methylpropanoate. (R)-3-Ureidoisobutyrate + H2O <=> (R)-3-Amino-2-methylpropanoate + CO2 + Ammonia (R04666, EC 3.5.1.6). Catalysed by beta-ureidopropionase: F751_6524.

Reaction sequence 2 (genes listed for only part of it)
1. Pantothenate => D-4'-Phosphopantothenate. Reaction R03018. No gene is listed for this step.
2. D-4'-Phosphopantothenate => (R)-4'-Phosphopantothenoyl-L-cysteine. ATP + D-4'-Phosphopantothenate + L-Cysteine <=> AMP + Diphosphate + (R)-4'-Phosphopantothenoyl-L-cysteine (R04230, EC 6.3.2.51). Catalysed by phosphopantothenate---cysteine ligase (ATP): F751_5622.
3. (R)-4'-Phosphopantothenoyl-L-cysteine => Pantetheine 4'-phosphate. (R)-4'-Phosphopantothenoyl-L-cysteine <=> Pantetheine 4'-phosphate + CO2 (R03269, EC 4.1.1.36). Catalysed by phosphopantothenoylcysteine decarboxylase: F751_1967.
4. Pantetheine 4'-phosphate <=> Dephospho-CoA. ATP + Pantetheine 4'-phosphate <=> Diphosphate + Dephospho-CoA (R03035, EC 2.7.7.3). Catalysed by pantetheine-phosphate adenylyltransferase: F751_5398.
5. Dephospho-CoA => CoA. ATP + Dephospho-CoA <=> ADP + CoA (R00130, EC 2.7.1.24). Catalysed by dephospho-CoA kinase: F751_2234.

Reaction sequence 3 (genes listed for only part of it)
1. L-Valine <=> 3-Methyl-2-oxobutanoic acid. L-Valine + 2-Oxoglutarate <=> 3-Methyl-2-oxobutanoic acid + L-Glutamate (R01214, EC 2.6.1.42). Catalysed by branched-chain amino acid aminotransferase: F751_2820, F751_4588.
2. 3-Methyl-2-oxobutanoic acid => 2-Dehydropantoate. 5,10-Methylenetetrahydrofolate + 3-Methyl-2-oxobutanoic acid + H2O <=> Tetrahydrofolate + 2-Dehydropantoate (R01226, EC 2.1.2.11). Catalysed by 3-methyl-2-oxobutanoate hydroxymethyltransferase: F751_5184.
3. 2-Dehydropantoate <=> (R)-Pantoate. Reaction R02472. No gene is listed for this step.
4. New starting compound: L-Aspartate => beta-Alanine. Reaction R00489. No gene is listed for this step.
5. (R)-Pantoate + beta-Alanine => Pantothenate. ATP + (R)-Pantoate + beta-Alanine <=> AMP + Diphosphate + Pantothenate (R02473, EC 6.3.2.1). Catalysed by pantoate--beta-alanine ligase: F751_5927.

Further reactions
  3-Aminopropanal => beta-Alanine. 3-Aminopropanal + NAD+ + H2O <=> beta-Alanine + NADH + H+ (R00904, EC 1.2.1.3). Catalysed by aldehyde dehydrogenase (NAD+): F751_2895, F751_3645, F751_5426.
  CoA + Apo-[acyl-carrier protein] => Acyl-carrier protein + Adenosine 3',5'-bisphosphate. CoA + Apo-[acyl-carrier protein] <=> Adenosine 3',5'-bisphosphate + Acyl-carrier protein (R01625, EC 2.7.8.-). Catalysed by 4'-phosphopantetheinyl transferase: F751_3043, F751_3065.
  Pyruvate => (S)-2-Acetolactate. (S)-2-Acetolactate + CO2 <=> 2 Pyruvate (R00226, EC 2.2.1.6). Catalysed by acetolactate synthase I/II/III large subunit: F751_3521; acetolactate synthase I/III small subunit: F751_2739.
  (S)-2-Acetolactate => (R)-2,3-Dihydroxy-3-methylbutanoate. (R)-2,3-Dihydroxy-3-methylbutanoate + NADP+ <=> (S)-2-Acetolactate + NADPH + H+ (R04439, EC 1.1.1.86). Catalysed by ketol-acid reductoisomerase: F751_0932.
  (R)-2,3-Dihydroxy-3-methylbutanoate => 3-Methyl-2-oxobutanoic acid. (R)-2,3-Dihydroxy-3-methylbutanoate <=> 3-Methyl-2-oxobutanoic acid + H2O (R04441, EC 4.2.1.9). Catalysed by dihydroxy-acid dehydratase: F751_1286.

Compounds on the reference map, across all species
CoA; Pyruvate; L-Aspartate; Adenosine 3',5'-bisphosphate; L-Cysteine; beta-Alanine; Uracil; 3-Methyl-2-oxobutanoic acid; L-Valine; Acyl-carrier protein; 5,6-Dihydrouracil; (R)-Pantoate; Spermine; Pantetheine; Pantothenate; Dephospho-CoA; 2-Dehydropantoate; (R)-4-Dehydropantoate; (R)-3,3-Dimethylmalate; Pantetheine 4'-phosphate; 3-Ureidopropionate; D-4'-Phosphopantothenate; Apo-[acyl-carrier protein]; N-((R)-Pantothenoyl)-L-cysteine; (R)-2,3-Dihydroxy-3-methylbutanoate; (R)-4'-Phosphopantothenoyl-L-cysteine; 3-Aminopropanal; Pantothenol; (S)-2-Acetolactate; (R)-4-Phosphopantoate

Name of this pathway: Pantothenate and CoA biosynthesis - Auxenochlorella protothecoides
KEGG pathway apro00770
Class: Metabolism > Metabolism of cofactors and vitamins

Modules complete in this genome
  Valine/isoleucine biosynthesis, pyruvate => valine / 2-oxobutanoate => isoleucine (M00019)
  Pyrimidine degradation, uracil => beta-alanine, thymine => 3-aminoisobutanoate (M00046)

Related pathways
  Glycolysis / Gluconeogenesis; Pyrimidine metabolism; Alanine, aspartate and glutamate metabolism; Cysteine and methionine metabolism; Arginine and proline metabolism; beta-Alanine metabolism; Propanoate metabolism
